EMBL GEMs Vibrio breoganii FF50: Cofactor and Prosthetic Group Biosynthesis
Organism: Vibrio breoganii FF50
155 reactions and 150 genes.
The model file names no subsystems; reactions are grouped by the subsystem or pathway that their identifiers have in BiGG, VMH, KEGG or MetaCyc, so a group may be only a fragment of its pathway.

1. 4-amino-4-deoxychorismate synthase (ADCS), EC 2.6.1.85
   Chorismate + L-Glutamine -> 4-amino-4-deoxychorismate + L-Glutamate  (cytosol)
   Genes: OCU35_RS12215 [WP_017029442_1] and WP_065209921.1

2. 4-aminobenzoate synthase (ADCL), EC 4.1.3.38
   4-amino-4-deoxychorismate -> 4-Aminobenzoate + H+ + Pyruvate  (cytosol)
   Genes: mltG [WP_017027738_1] or WP_065210095.1

3. Dihydropteroate synthase (DHPS2), EC 2.5.1.15
   4-Aminobenzoate + 6-hydroxymethyl-dihydropterin pyrophosphate -> Dihydropteroate + Diphosphate  (cytosol)
   Genes: WP_065210179.1

4. Dihydrofolate synthase (DHFS), EC 6.3.2.17
   ATP + Dihydropteroate + L-Glutamate -> ADP + 7,8-Dihydrofolate + H+ + Phosphate  (cytosol)
   Genes: WP_017027808.1

5. Dihydrofolate reductase (DHFR), EC 1.5.1.3
   7,8-Dihydrofolate + H+ + Nicotinamide adenine dinucleotide phosphate - reduced <-> Nicotinamide adenine dinucleotide phosphate + 5,6,7,8-Tetrahydrofolate  (cytosol)
   Genes: WP_065209434.1 or WP_065210414.1

6. 1-deoxy-D-xylulose 5-phosphate synthase (DXPS), EC 2.2.1.7
   Glyceraldehyde 3-phosphate + H+ + Pyruvate -> CO2 + 1-deoxy-D-xylulose 5-phosphate  (cytosol)
   Genes: WP_065210147.1

7. 1-deoxy-D-xylulose reductoisomerase (DXPRIi), EC 1.1.1.267
   1-deoxy-D-xylulose 5-phosphate + H+ + Nicotinamide adenine dinucleotide phosphate - reduced -> 2-C-methyl-D-erythritol 4-phosphate + Nicotinamide adenine dinucleotide phosphate  (cytosol)
   Genes: WP_017029207.1

8. 2-C-methyl-D-erythritol 4-phosphate cytidylyltransferase (MEPCT), EC 2.7.7.60
   2-C-methyl-D-erythritol 4-phosphate + CTP + H+ -> 4-(cytidine 5'-diphospho)-2-C-methyl-D-erythritol + Diphosphate  (cytosol)
   Genes: WP_082961361.1

9. 4-(cytidine 5'-diphospho)-2-C-methyl-D-erythritol kinase (CDPMEK), EC 2.7.1.148
   4-(cytidine 5'-diphospho)-2-C-methyl-D-erythritol + ATP -> 2-phospho-4-(cytidine 5'-diphospho)-2-C-methyl-D-erythritol + ADP + H+  (cytosol)
   Genes: WP_065209574.1

10. 2-C-methyl-D-erythritol 2,4-cyclodiphosphate synthase (MECDPS), EC 4.6.1.12
   2-phospho-4-(cytidine 5'-diphospho)-2-C-methyl-D-erythritol -> 2-C-methyl-D-erythritol 2,4-cyclodiphosphate + CMP  (cytosol)
   Genes: WP_017027192.1

11. 2C-methyl-D-erythritol 2,4 cyclodiphosphate dehydratase (MECDPDH2)
   2-C-methyl-D-erythritol 2,4-cyclodiphosphate + Nicotinamide adenine dinucleotide - reduced -> 1-hydroxy-2-methyl-2-(E)-butenyl 4-diphosphate + H2O + Nicotinamide adenine dinucleotide  (cytosol)
   Genes: WP_065210172.1

12. 1-hydroxy-2-methyl-2-(E)-butenyl 4-diphosphate reductase (dmpp) (DMPPS), EC 1.17.1.2
   H+ + 1-hydroxy-2-methyl-2-(E)-butenyl 4-diphosphate + Nicotinamide adenine dinucleotide - reduced -> Dimethylallyl diphosphate + H2O + Nicotinamide adenine dinucleotide  (cytosol)
   Genes: WP_017026899.1 or rpsA [WP_017027840_1]

13. Dimethylallyltranstransferase (DMATT), EC 2.5.1.1
   Dimethylallyl diphosphate + Isopentenyl diphosphate -> Geranyl diphosphate + Diphosphate  (cytosol)
   Genes: ispA [WP_017028258_1]

14. Geranyltranstransferase (GRTT), EC 2.5.1.10
   Geranyl diphosphate + Isopentenyl diphosphate -> Farnesyl diphosphate + Diphosphate  (cytosol)
   Genes: ispA [WP_017028258_1]

15. Heme O synthase (HEMEOS), EC 2.5.1.-
   Farnesyl diphosphate + H2O + Protoheme -> Heme O + Diphosphate  (cytosol)
   Genes: cyoE [WP_017028040_1]

16. Octaprenyl pyrophosphate synthase (OCTDPS), EC 2.5.1.90
   Farnesyl diphosphate + 5 Isopentenyl diphosphate -> All-trans-Octaprenyl diphosphate + 5 Diphosphate  (cytosol)
   Genes: WP_017029048.1

17. 1,4-dihydroxy-2-naphthoate octaprenyltransferase (DHNAOT)
   1,4-Dihydroxy-2-naphthoate + All-trans-Octaprenyl diphosphate -> 2-Demethylmenaquinone 8 + CO2 + H+ + Diphosphate  (cytosol)
   Genes: WP_082961364.1

18. S-adenosylmethione:2-demethylmenaquinone methyltransferase (AMMQT8_2)
   2-Demethylmenaquinone 8 + S-Adenosyl-L-methionine -> S-Adenosyl-L-homocysteine + H+ + Menaquinone 8  (cytosol)
   Genes: rraA [WP_017027353_1] or WP_017033025.1

19. L-aspartate oxidase (ASPO4)
   L-Aspartate + Menaquinone 8 -> H+ + Iminoaspartate + Menaquinol 8  (cytosol)
   Genes: nadB [WP_017027172_1]

20. Quinolinate synthase (QULNS), EC 2.5.1.72
   Dihydroxyacetone phosphate + Iminoaspartate -> 2 H2O + Phosphate + Quinolinate  (cytosol)
   Genes: nadA [WP_017027633_1]

21. Nicotinate-nucleotide diphosphorylase (carboxylating) (NNDPR), EC 2.4.2.19
   2 H+ + 5-Phospho-alpha-D-ribose 1-diphosphate + Quinolinate -> CO2 + Nicotinate D-ribonucleotide + Diphosphate  (cytosol)
   Genes: WP_017032774.1

22. 1,4-dihydroxy-2-naphthoate octaprenyltransferase (DHNAOT4), EC 2.5.1.74
   1,4-Dihydroxy-2-naphthoate + H+ + All-trans-Octaprenyl diphosphate -> 2-Demethylmenaquinol 8 + CO2 + Diphosphate  (cytosol)
   Genes: WP_082961364.1

23. S-adenosylmethione:2-demthylmenaquinole methyltransferase (menaquinone 8) (AMMQLT8), EC 2.1.1.163
   2-Demethylmenaquinol 8 + S-Adenosyl-L-methionine -> S-Adenosyl-L-homocysteine + H+ + Menaquinol 8  (cytosol)
   Genes: WP_017033025.1

24. Hydroxybenzoate octaprenyltransferase (HBZOPT), EC 2.5.1.39
   4-Hydroxybenzoate + All-trans-Octaprenyl diphosphate -> 3-Octaprenyl-4-hydroxybenzoate + Diphosphate  (cytosol)
   Genes: WP_017030142.1

25. Octaprenyl-hydroxybenzoate decarboxylase (OPHBDC), EC 4.1.1.98
   3-Octaprenyl-4-hydroxybenzoate + H+ -> 2-Octaprenylphenol + CO2  (cytosol)
   Genes: WP_017032912.1

26. 2-Octaprenylphenol hydroxylase (OPHHX)
   2-Octaprenylphenol + 0.5 O2 -> 2-Octaprenyl-6-hydroxyphenol  (cytosol)
   Genes: ubiB [WP_017033023_1]

27. Undecaprenyl diphosphate synthase (UDCPDPS), EC 2.5.1, 2.5.1.31, 2.5.1.
   Farnesyl diphosphate + 8 Isopentenyl diphosphate -> 8 Diphosphate + Undecaprenyl diphosphate  (cytosol)
   Genes: WP_065210140.1

28. 1-hydroxy-2-methyl-2-(E)-butenyl 4-diphosphate reductase (ipdp) (IPDPS), EC 1.17.1.2
   H+ + 1-hydroxy-2-methyl-2-(E)-butenyl 4-diphosphate + Nicotinamide adenine dinucleotide - reduced -> H2O + Isopentenyl diphosphate + Nicotinamide adenine dinucleotide  (cytosol)
   Genes: WP_017026899.1 or rpsA [WP_017027840_1]

29. 2C-methyl-D-erythritol 2,4 cyclodiphosphate dehydratase (MECDPDH5)
   2-C-methyl-D-erythritol 2,4-cyclodiphosphate + 2 Flavodoxin reduced + H+ -> 2 Flavodoxin semi oxidized + 1-hydroxy-2-methyl-2-(E)-butenyl 4-diphosphate + H2O  (cytosol)
   Genes: (fldA [WP_017032610_1] and WP_065210172.1) or (fldB [WP_026026340_1] and WP_065210172.1)

30. Pyridoxine 5'-phosphate synthase (PDX5PS)
   1-deoxy-D-xylulose 5-phosphate + Nicotinamide adenine dinucleotide + O-Phospho-4-hydroxy-L-threonine -> CO2 + H+ + 2 H2O + Nicotinamide adenine dinucleotide - reduced + Pyridoxine 5'-phosphate + Phosphate  (cytosol)
   Genes: OCU35_RS04270 [WP_017027705_1] or (WP_017027182.1 and pdxA [WP_017029037_1])

31. Pyridoxine 5'-phosphate oxidase (PDX5POi), EC 1.4.3.5
   O2 + Pyridoxine 5'-phosphate -> Hydrogen peroxide + Pyridoxal 5'-phosphate  (cytosol)
   Genes: WP_017027912.1 or pdxH [WP_017028421_1]

32. D-alanine transaminase (ALATA_D2)
   D-Alanine + Pyridoxal 5'-phosphate -> Pyridoxamine 5'-phosphate + Pyruvate  (cytosol)
   Genes: glyA [WP_017029154_1] or WP_017029914.1 or (glyA [WP_017029154_1] and WP_017029914.1)

33. Pyridoxamine 5'-phosphate oxidase (PYAM5PO), EC 1.4.3.5
   H2O + O2 + Pyridoxamine 5'-phosphate -> Hydrogen peroxide + Ammonium + Pyridoxal 5'-phosphate  (cytosol)
   Genes: WP_017027912.1 or pdxH [WP_017028421_1]

34. Alanine transaminase (ALATA_L2)
   L-Alanine + Pyridoxal 5'-phosphate -> Pyridoxamine 5'-phosphate + Pyruvate  (cytosol)
   Genes: glyA [WP_017029154_1] or WP_017029914.1 or (glyA [WP_017029154_1] and WP_017029914.1)

35. Pyridoxal 5-phosphate phosphatase (PYDXPP), EC 3.1.3.74
   H2O + Pyridoxal 5'-phosphate -> Phosphate + Pyridoxal  (cytosol)
   Genes: WP_017031076.1 or WP_065209346.1

36. Pyridoxal kinase (PYDXK), EC 2.7.1.35
   ATP + Pyridoxal -> ADP + H+ + Pyridoxal 5'-phosphate  (cytosol)
   Genes: WP_017031076.1

37. Pyridoxine 5-phosphate phosphatase (PDXPP), EC 3.1.3.74
   H2O + Pyridoxine 5'-phosphate -> Phosphate + Pyridoxine  (cytosol)
   Genes: WP_017031076.1

38. Pyridoxine kinase (PYDXNK), EC 2.7.1.35
   ATP + Pyridoxine -> ADP + H+ + Pyridoxine 5'-phosphate  (cytosol)
   Genes: WP_017031076.1

39. Thiazole phosphate synthesis (THZPSN3)
   ATP + Dehydroglycine + 1-deoxy-D-xylulose 5-phosphate + H+ + IscS with bound sulfur + Nicotinamide adenine dinucleotide phosphate - reduced -> 4-Methyl-5-(2-phosphoethyl)-thiazole + AMP + CO2 + 2 H2O + IscS sulfur acceptor protein + Nicotinamide adenine dinucleotide phosphate + Diphosphate  (cytosol)
   Genes: thiH [WP_017027093_1] and thiI [WP_017028256_1] and OCU35_RS02870 [WP_017242581_1] and WP_065210322.1 and WP_065210323.1

40. Thiamine-phosphate diphosphorylase (TMPPP), EC 2.5.1.3
   2-Methyl-4-amino-5-hydroxymethylpyrimidine diphosphate + 4-Methyl-5-(2-phosphoethyl)-thiazole + H+ -> Diphosphate + Thiamin monophosphate  (cytosol)
   Genes: WP_065210324.1 or WP_065210631.1

41. Thiamine-phosphate kinase (TMPK), EC 2.7.4.16
   ATP + Thiamin monophosphate -> ADP + Thiamine diphosphate  (cytosol)
   Genes: thiI [WP_017028256_1] or WP_065210148.1

42. 2-oxoglutarate decarboxylase (OXGDC2), EC 4.1.1.71
   2-Oxoglutarate + H+ + Thiamine diphosphate -> CO2 + Succinate semialdehyde-thiamin diphosphate anion  (cytosol)
   Genes: WP_065209598.1

43. 2-succinyl-6-hydroxy-2,4-cyclohexadiene 1-carboxylate synthase (SHCHCS2)
   Isochorismate + Succinate semialdehyde-thiamin diphosphate anion -> 2-Succinyl-6-hydroxy-2,4-cyclohexadiene-1-carboxylate + Pyruvate + Thiamine diphosphate  (cytosol)
   Genes: WP_065209598.1

44. O-succinylbenzoate-CoA synthase (SUCBZS), EC 4.2.1.113
   2-Succinyl-6-hydroxy-2,4-cyclohexadiene-1-carboxylate -> H2O + O-Succinylbenzoate  (cytosol)
   Genes: menC [WP_065209599_1]

45. O-succinylbenzoate-CoA ligase (SUCBZL), EC 6.2.1.26
   ATP + Coenzyme A + O-Succinylbenzoate -> AMP + Diphosphate + O-Succinylbenzoyl-CoA  (cytosol)
   Genes: WP_017027476.1

46. Naphthoate synthase (NPHS), EC 4.1.3.36
   O-Succinylbenzoyl-CoA -> Coenzyme A + 1,4-Dihydroxy-2-naphthoate  (cytosol)
   Genes: OCU35_RS02975 [WP_017028331_1] or WP_065209707.1

47. ISC Cysteine desulfuration (ICYSDS)
   L-Cysteine + IscS sulfur acceptor protein -> L-Alanine + IscS with bound sulfur  (cytosol)
   Genes: OCU35_RS02870 [WP_017242581_1]

48. ISC [2Fe-2S] regeneration (I2FE2SR)
   [2Fe-1S] desulfurated iron-sulfur cluster + IscS with bound sulfur + IscU scaffold protein -> 4 H+ + IscS sulfur acceptor protein + IscU with bound [2Fe-2S] cluster  (cytosol)
   Genes: iscU [WP_017028351_1] and OCU35_RS02870 [WP_017242581_1]

49. ISC [2Fe-2S] Synthesis II (I2FE2SS2)
   Flavin adenine dinucleotide reduced + 2 Fe2+ + 2 IscS with bound sulfur + IscU with bound [2Fe-2S] cluster -> Flavin adenine dinucleotide oxidized + 6 H+ + 2 IscS sulfur acceptor protein + IscU with two bound [2Fe-2S] clusters  (cytosol)
   Genes: iscU [WP_017028351_1] and cyaY [WP_017029287_1] and OCU35_RS02870 [WP_017242581_1]

50. ISC [4Fe-4S] Reduction (I4FE4SR)
   Flavin adenine dinucleotide reduced + 2 H+ + IscU with two bound [2Fe-2S] clusters -> Flavin adenine dinucleotide oxidized + IscU with bound [4Fe-4S] cluster  (cytosol)
   Genes: iscU [WP_017028351_1]

51. ISC [4Fe-4S] Transfer (I4FE4ST)
   4 H+ + IscU with bound [4Fe-4S] cluster -> [4Fe-4S] iron-sulfur cluster + IscU scaffold protein  (cytosol)
   Genes: iscU [WP_017028351_1] and iscA [WP_017032739_1]

52. Lipoate synthase (LIPOS)
   [4Fe-4S] iron-sulfur cluster + 2 S-Adenosyl-L-methionine + H+ + Nicotinamide adenine dinucleotide + Octanoate (protein bound) -> [2Fe-2S] iron-sulfur cluster + 2 5'-Deoxyadenosine + 2 Fe2+ + Lipoate (protein bound) + 2 L-Methionine + Nicotinamide adenine dinucleotide - reduced  (cytosol)
   Genes: lipA [WP_017029157_1]

53. Biotin synthase (BTS5)
   [2Fe-2S] iron-sulfur cluster + S-Adenosyl-L-methionine + Dethiobiotin -> [2Fe-1S] desulfurated iron-sulfur cluster + Biotin + 5'-Deoxyadenosine + H+ + L-Methionine  (cytosol)
   Genes: WP_026026098.1

54. Biotin synthase (BTS3r), EC 2.8.1.6
   Dethiobiotin + 2 Sulfur <-> Biotin + Hydrogen sulfide  (cytosol)

55. 5'-deoxyadenosine nuclosidase (5DOAN)
   5'-Deoxyadenosine + H2O -> 5'-deoxyribose + Adenine  (cytosol)
   Genes: WP_065209461.1

56. Ferrochelatase (FCLT), EC 4.99.1.1
   Fe2+ + Protoporphyrin -> 2 H+ + Protoheme  (cytosol)
   Genes: WP_017029274.1

57. Sirohydrochlorin ferrochelatase (SHCHF), EC 4.99.1.4
   Fe2+ + Sirohydrochlorin -> 3 H+ + Siroheme  (cytosol)
   Genes: WP_065210648.1

58. ISC [2Fe-2S] Transfer (I2FE2ST)
   4 H+ + IscU with bound [2Fe-2S] cluster -> [2Fe-2S] iron-sulfur cluster + IscU scaffold protein  (cytosol)
   Genes: iscU [WP_017028351_1] and iscA [WP_017032739_1]

59. MoaD sulfuration (nadh, assumed) (MOADSUx)
   IscS with bound sulfur + MoaD Protein with bound AMP + Nicotinamide adenine dinucleotide - reduced -> AMP + IscS sulfur acceptor protein + MoaD Protein with thiocarboxylate + Nicotinamide adenine dinucleotide  (cytosol)
   Genes: moaD [WP_017031046_1] and OCU35_RS02870 [WP_017242581_1]

60. Molybdopterin synthase (MPTS)
   Cyclic pyranopterin monophosphate + Cu2+ + 2 MoaD Protein with thiocarboxylate -> 5 H+ + 2 MoaD Protein with carboxylate + Molybdopterin  (cytosol)
   Genes: moaE [WP_017031045_1] and moaD [WP_017031046_1]

61. Molybdopterin synthase sulfurylase (MPTSS)
   ATP + H+ + MoaD Protein with carboxylate -> MoaD Protein with bound AMP + Diphosphate  (cytosol)
   Genes: tcdA [WP_017031185_1] or moeB [WP_065210544_1]

62. Molybdopterin adenylyltransferase (MPTAT), EC 2.7.7.75
   ATP + H+ + Molybdopterin -> Adenylated molybdopterin + Diphosphate  (cytosol)
   Genes: moaB [WP_017029749_1]

63. Bis-molybdenum cofactor synthase (BMOCOS)
   Molybdenum cofactor + Adenylated molybdopterin -> AMP + Bis-molybdenum cofactor + Cu2+  (cytosol)
   Genes: WP_065210545.1

64. Bis-molybdopterin guanine dinucleotide synthase (single GDP) (BMOGDS1)
   Bis-molybdenum cofactor + GTP + H+ -> Bis-molybdopterin mono-guanine dinucleotide + Diphosphate  (cytosol)
   Genes: WP_017027600.1 or mobA [WP_017027604_1]

65. Bis-molybdopterin guanine dinucleotide synthase (BMOGDS2)
   Bis-molybdopterin mono-guanine dinucleotide + GTP + H+ -> Bis-molybdopterin guanine dinucleotide + Diphosphate  (cytosol)
   Genes: WP_017027600.1 or mobA [WP_017027604_1]

66. Molybdenum cofactor synthase (MOCOS)
   2 H+ + Molybdate + Adenylated molybdopterin -> AMP + Cu2+ + H2O + Molybdenum cofactor  (cytosol)
   Genes: WP_065210545.1

67. Gamma-glutamylcysteine synthetase (GLUCYS), EC 6.3.2.2
   ATP + L-Cysteine + L-Glutamate -> ADP + Gamma-L-Glutamyl-L-cysteine + H+ + Phosphate  (cytosol)
   Genes: WP_082961375.1

68. Glutathione synthetase (GTHS), EC 6.3.2.3
   ATP + Gamma-L-Glutamyl-L-cysteine + Glycine -> ADP + Reduced glutathione + H+ + Phosphate  (cytosol)
   Genes: WP_017027148.1

69. Formaldehyde glutathione ligase (spontaneous) (FALGTHLs), EC 4.4.1.22
   Formaldehyde + Reduced glutathione <-> Hydroxymethylglutathione  (cytosol)
   Genes: none (spontaneous)

70. Formaldehyde dehydrogenase (FALDH2), EC 1.1.1, 1.1.1.284
   Hydroxymethylglutathione + Nicotinamide adenine dinucleotide <-> S-Formylglutathione + H+ + Nicotinamide adenine dinucleotide - reduced  (cytosol)
   Genes: WP_017243412.1

71. S-Formylglutathione hydralase (SFGTHi), EC 3.1.2.12
   S-Formylglutathione + H2O -> Formate + Reduced glutathione + H+  (cytosol)
   Genes: WP_017028281.1

72. Glutathione oxidoreductase (GTHOr), EC 1.8.1.7
   Oxidized glutathione + H+ + Nicotinamide adenine dinucleotide phosphate - reduced <-> 2 Reduced glutathione + Nicotinamide adenine dinucleotide phosphate  (cytosol)
   Genes: WP_017029311.1

73. Glutamyl-tRNA synthetase (GLUTRS), EC 6.1.1.24
   ATP + L-Glutamate + TRNA (Glu) -> AMP + L-Glutamyl-tRNA(Glu) + Diphosphate  (cytosol)
   Genes: WP_017027456.1 or WP_065210195.1

74. Glutamyl-tRNA reductase (GLUTRR), EC 1.2.1.70
   L-Glutamyl-tRNA(Glu) + H+ + Nicotinamide adenine dinucleotide phosphate - reduced -> L-Glutamate 1-semialdehyde + Nicotinamide adenine dinucleotide phosphate + TRNA (Glu)  (cytosol)
   Genes: WP_065209576.1

75. Glutamate-1-semialdehyde aminotransferase (G1SAT), EC 5.4.3.8
   L-Glutamate 1-semialdehyde <-> 5-Amino-4-oxopentanoate  (cytosol)
   Genes: WP_017028371.1

76. Porphobilinogen synthase (PPBNGS), EC 4.2.1.24
   2 5-Amino-4-oxopentanoate -> H+ + 2 H2O + Porphobilinogen  (cytosol)
   Genes: WP_017033020.1

77. Hydroxymethylbilane synthase (HMBS), EC 4.3.1.8
   H2O + 4 Porphobilinogen -> Hydroxymethylbilane + 4 Ammonium  (cytosol)
   Genes: WP_065209342.1

78. Uroporphyrinogen-III synthase (UPP3S), EC 4.2.1.75
   Hydroxymethylbilane -> H2O + Uroporphyrinogen III  (cytosol)
   Genes: OCU35_RS12980 [WP_017029284_1]

79. Uroporphyrinogen methyltransferase (UPP3MT), EC 2.1.1.107
   2 S-Adenosyl-L-methionine + Uroporphyrinogen III -> 2 S-Adenosyl-L-homocysteine + Dihydrosirohydrochlorin + H+  (cytosol)
   Genes: WP_017029283.1 or WP_065210648.1

80. Sirohydrochlorin dehydrogenase (NAD) (SHCHD2), EC 1.3.1.76
   Dihydrosirohydrochlorin + Nicotinamide adenine dinucleotide -> H+ + Nicotinamide adenine dinucleotide - reduced + Sirohydrochlorin  (cytosol)
   Genes: WP_065210648.1

81. Uroporphyrinogen decarboxylase (uroporphyrinogen III) (UPPDC1), EC 4.1.1.37
   4 H+ + Uroporphyrinogen III -> 4 CO2 + Coproporphyrinogen III  (cytosol)
   Genes: hemE [WP_017026993_1]

82. Coproporphyrinogen oxidase (O2 required) (CPPPGO), EC 1.3.3.3
   Coproporphyrinogen III + 2 H+ + O2 -> 2 CO2 + 2 H2O + Protoporphyrinogen IX  (cytosol)
   Genes: WP_065209338.1 or WP_065210535.1

83. Protoporphyrinogen oxidase (aerobic) (PPPGO), EC 1.3.3.4
   1.5 O2 + Protoporphyrinogen IX -> 3 H2O + Protoporphyrin  (cytosol)
   Genes: hemG [WP_017029826_1] or WP_065209578.1

84. Protoporphyrinogen oxidase (anaerobic) (PPPGO3), EC 1.3.3.4
   3 Fumarate + Protoporphyrinogen IX -> Protoporphyrin + 3 Succinate  (cytosol)
   Genes: hemG [WP_017029826_1]

85. Oxygen Independent coproporphyrinogen-III oxidase (CPPPGO2), EC 1.3.99.22
   2 S-Adenosyl-L-methionine + Coproporphyrinogen III -> 2 CO2 + 2 5'-Deoxyadenosine + 2 L-Methionine + Protoporphyrinogen IX  (cytosol)
   Genes: hemN [WP_065209358_1] or WP_065210228.1

86. O-Phospho-4-hydroxy-L-threonine:2-oxoglutarate aminotransferase (OHPBAT), EC 2.6.1.52
   L-Glutamate + 2-Oxo-3-hydroxy-4-phosphobutanoate <-> 2-Oxoglutarate + O-Phospho-4-hydroxy-L-threonine  (cytosol)
   Genes: WP_065209940.1

87. 2-succinyl-5-enolpyruvyl-6-hydroxy-3-cyclohexene-1-carboxylate synthase (SEPHCHCS), EC 2.2.1.9
   2-Oxoglutarate + H+ + Isochorismate -> 2-succinyl-5-enolpyruvyl-6-hydroxy-3-cyclohexene-1-carboxylate + CO2  (cytosol)
   Genes: WP_065209598.1

88. 2-succinyl-6-hydroxy-2,4-cyclohexadiene 1-carboxylate synthase (SHCHCS3), EC 4.2.99.20
   2-succinyl-5-enolpyruvyl-6-hydroxy-3-cyclohexene-1-carboxylate -> 2-Succinyl-6-hydroxy-2,4-cyclohexadiene-1-carboxylate + Pyruvate  (cytosol)
   Genes: WP_017027474.1

89. 4-Hydroxy-L-threonine synthase (4HTHRS), EC 4.2.3.1
   H2O + O-Phospho-4-hydroxy-L-threonine -> 4-Hydroxy-L-threonine + Phosphate  (cytosol)
   Genes: thrC [WP_017026873_1]

90. 4-Hydroxy-L-threonine kinase (4HTHRK), EC 2.7.1
   4-Hydroxy-L-threonine + ATP -> ADP + H+ + O-Phospho-4-hydroxy-L-threonine  (cytosol)
   Genes: thrB [WP_017026872_1]

91. 4-amino-2-methyl-5-phosphomethylpyrimidine synthetase (AMPMS)
   5-amino-1-(5-phospho-D-ribosyl)imidazole + H2O -> 4-Amino-2-methyl-5-phosphomethylpyrimidine + 2 Formate + 4 H+  (cytosol)
   Genes: WP_065210567.1

92. Phosphomethylpyrimidine kinase (PMPK), EC 2.7.4.7
   4-Amino-2-methyl-5-phosphomethylpyrimidine + ATP -> 2-Methyl-4-amino-5-hydroxymethylpyrimidine diphosphate + ADP  (cytosol)
   Genes: WP_026026283.1

93. 4-amino-2-methyl-5-phosphomethylpyrimidine synthetase (AMPMS2)
   5-amino-1-(5-phospho-D-ribosyl)imidazole + H2O + Nicotinamide adenine dinucleotide -> 4-Amino-2-methyl-5-phosphomethylpyrimidine + 2 Formate + 3 H+ + Nicotinamide adenine dinucleotide - reduced  (cytosol)
   Genes: WP_065210567.1

94. Aspartate 1-decarboxylase (ASP1DC), EC 4.1.1.15
   L-Aspartate + H+ -> Beta-Alanine + CO2  (cytosol)
   Genes: WP_065209949.1

95. Pantothenate synthase (PANTS), EC 6.3.2.1
   Beta-Alanine + ATP + (R)-Pantoate -> AMP + H+ + (R)-Pantothenate + Diphosphate  (cytosol)
   Genes: WP_017028401.1

96. Pantothenate kinase (PNTK), EC 2.7.1.33
   ATP + (R)-Pantothenate -> D-4'-Phosphopantothenate + ADP + H+  (cytosol)
   Genes: coaA [WP_017032433_1]

97. Phosphopantothenate-cysteine ligase (PPNCL2), EC 6.3.2.5
   D-4'-Phosphopantothenate + CTP + L-Cysteine -> N-((R)-4-Phosphopantothenoyl)-L-cysteine + CMP + H+ + Diphosphate  (cytosol)
   Genes: WP_065210300.1

98. Phosphopantothenoylcysteine decarboxylase (PPCDC), EC 4.1.1.36
   N-((R)-4-Phosphopantothenoyl)-L-cysteine + H+ -> CO2 + Pantetheine 4'-phosphate  (cytosol)
   Genes: WP_065210300.1

99. Pantetheine-phosphate adenylyltransferase (PTPATi), EC 2.7.7.3
   ATP + H+ + Pantetheine 4'-phosphate -> Dephospho-CoA + Diphosphate  (cytosol)
   Genes: WP_017029388.1

100. Dephospho-CoA kinase (DPCOAK), EC 2.7.1.24
   ATP + Dephospho-CoA -> ADP + Coenzyme A + H+  (cytosol)
   Genes: WP_017032778.1

101. L-aspartate oxidase (ASPO3)
   L-Aspartate + Ubiquinone-8 -> H+ + Iminoaspartate + Ubiquinol-8  (cytosol)
   Genes: nadB [WP_017027172_1]

102. L-aspartate oxidase (ASPO5), EC 1.5.99
   L-Aspartate + Fumarate -> H+ + Iminoaspartate + Succinate  (cytosol)
   Genes: nadB [WP_017027172_1]

103. L-aspartate oxidase (ASPO6), EC 1.4.3.16
   L-Aspartate + O2 -> H+ + Hydrogen peroxide + Iminoaspartate  (cytosol)
   Genes: nadB [WP_017027172_1]

104. Biotin synthase (ala-L producing) (BTS2)
   L-Cysteine + Dethiobiotin -> L-Alanine + Biotin + 2 H+  (cytosol)
   Genes: WP_026026098.1

105. Biotin synthase (BTS4), EC 2.8.1.6
   S-Adenosyl-L-methionine + Dethiobiotin + Sulfur -> Biotin + 5'-Deoxyadenosine + H+ + L-Methionine  (cytosol)
   Genes: WP_026026098.1

106. Cobinamide adenyltransferase (CBIAT), EC 2.5.1.17
   ATP + Cobinamide + H+ <-> Adenosyl cobinamide + Inorganic triphosphate  (cytosol)
   Genes: WP_017027755.1

107. Cob(I)alamin adenosyltransferase (CBLAT), EC 2.5.1.17
   ATP + Cob(I)alamin + H+ <-> Adenosylcobalamin + Inorganic triphosphate  (cytosol)
   Genes: WP_017027755.1

108. Cobinamide adenyltransferase (CBIAT_DELETE)
   ATP + Cobinamide + H2O -> Adenosyl cobinamide + Phosphate + Diphosphate  (cytosol)
   Genes: WP_017027755.1

109. Cob(I)alamin adenosyltransferase (CBLAT_DELETE), EC 2.5.1.17
   ATP + Cob(I)alamin + H2O -> Adenosylcobalamin + Phosphate + Diphosphate  (cytosol)
   Genes: WP_017027755.1

110. Chorismate pyruvate lyase (CHRPL), EC 4.1.3.40
   Chorismate -> 4-Hydroxybenzoate + Pyruvate  (cytosol)
   Genes: OCU35_RS00420 [WP_017030141_1]

111. Cyclic pyranopterin monophosphate synthase (CPMPS), EC 4.1.99.18
   GTP + H2O -> Cyclic pyranopterin monophosphate + Diphosphate  (cytosol)
   Genes: WP_017029750.1 and WP_065209632.1

112. 3,4-Dihydroxy-2-butanone-4-phosphate synthase (DB4PS), EC 4.1.99.12
   D-Ribulose 5-phosphate -> 3,4-dihydroxy-2-butanone 4-phosphate + Formate + H+  (cytosol)
   Genes: WP_017028264.1 or WP_065209924.1

113. Riboflavin synthase (RBFSa), EC 2.5.1.78
   4-(1-D-Ribitylamino)-5-aminouracil + 3,4-dihydroxy-2-butanone 4-phosphate -> 6,7-Dimethyl-8-(1-D-ribityl)lumazine + 2 H2O + Phosphate  (cytosol)
   Genes: ribH [WP_017028263_1] or WP_065209862.1

114. Riboflavin synthase (RBFSb), EC 2.5.1.9
   2 6,7-Dimethyl-8-(1-D-ribityl)lumazine -> 4-(1-D-Ribitylamino)-5-aminouracil + Riboflavin  (cytosol)
   Genes: ribH [WP_017028263_1] or OCU35_RS03320 [WP_017028265_1]

115. Flavin reductase (FLVR), EC 1.5.1.41
   H+ + Nicotinamide adenine dinucleotide phosphate - reduced + Riboflavin -> Nicotinamide adenine dinucleotide phosphate + Reduced riboflavin  (cytosol)
   Genes: fre [WP_017027069_1] or (WP_017027491.1 and WP_017027492.1)

116. Flavin reductase (NAD) (FLVRx), EC 1.5.1.41
   H+ + Nicotinamide adenine dinucleotide - reduced + Riboflavin -> Nicotinamide adenine dinucleotide + Reduced riboflavin  (cytosol)
   Genes: fre [WP_017027069_1]

117. Riboflavin kinase (RBFK), EC 2.7.1.26
   ATP + Riboflavin -> ADP + FMN + H+  (cytosol)
   Genes: ribF [WP_017028910_1] or WP_065209800.1

118. FMN adenylyltransferase (FMNAT), EC 2.7.7.2
   ATP + FMN + H+ -> Flavin adenine dinucleotide oxidized + Diphosphate  (cytosol)
   Genes: ribF [WP_017028910_1]

119. FMN reductase (FMNRx), EC 1.5.1.42
   FMN + H+ + Nicotinamide adenine dinucleotide - reduced -> Reduced FMN + Nicotinamide adenine dinucleotide  (cytosol)
   Genes: fre [WP_017027069_1] or WP_026026140.1

120. FMN reductase (FMNRx2), EC 1.5.1.39
   FMN + H+ + Nicotinamide adenine dinucleotide phosphate - reduced -> Reduced FMN + Nicotinamide adenine dinucleotide phosphate  (cytosol)
   Genes: fre [WP_017027069_1] or (WP_017027491.1 and WP_017027492.1)

121. 1-Deoxy-D-xylulose kinase (DXYLK), EC 2.7.1
   ATP + 1-deoxy-D-xylulose -> ADP + 1-deoxy-D-xylulose 5-phosphate + H+  (cytosol)
   Genes: WP_017030012.1

122. Erythrose 4-phosphate dehydrogenase (E4PD), EC 1.2.1.72
   D-Erythrose 4-phosphate + H2O + Nicotinamide adenine dinucleotide <-> 4-Phospho-D-erythronate + 2 H+ + Nicotinamide adenine dinucleotide - reduced  (cytosol)
   Genes: gap [WP_017027825_1] or WP_065209347.1 or WP_065210224.1

123. Erythronate 4-phosphate (4per) dehydrogenase (PERD), EC 1.1.1.290
   4-Phospho-D-erythronate + Nicotinamide adenine dinucleotide <-> H+ + Nicotinamide adenine dinucleotide - reduced + 2-Oxo-3-hydroxy-4-phosphobutanoate  (cytosol)
   Genes: WP_065210065.1

124. FAD reductase (FADRx), EC 1.5.1.45
   Flavin adenine dinucleotide oxidized + H+ + Nicotinamide adenine dinucleotide - reduced -> Flavin adenine dinucleotide reduced + Nicotinamide adenine dinucleotide  (cytosol)
   Genes: fre [WP_017027069_1]

125. FAD reductase (FADRx2), EC 1.5.1.45
   Flavin adenine dinucleotide oxidized + H+ + Nicotinamide adenine dinucleotide phosphate - reduced -> Flavin adenine dinucleotide reduced + Nicotinamide adenine dinucleotide phosphate  (cytosol)
   Genes: WP_017027491.1 and WP_017027492.1

126. Fe(III) reduction (FE3Ri)
   Flavin adenine dinucleotide reduced + 2 Fe3+ -> Flavin adenine dinucleotide oxidized + 2 Fe2+ + 2 H+  (cytosol)
   Genes: fre [WP_017027069_1]

127. GDP diphosphokinase (GDPDPK), EC 2.7.6.5
   ATP + GDP -> AMP + H+ + Guanosine 3',5'-bis(diphosphate)  (cytosol)
   Genes: WP_017027186.1 or WP_065210297.1

128. Guanosine-3',5'-bis(diphosphate) 3'-diphosphatase (PPGPPDP), EC 3.1.7.2
   H2O + Guanosine 3',5'-bis(diphosphate) -> GDP + Diphosphate  (cytosol)
   Genes: WP_065210297.1

129. GTP cyclohydrolase I (GTPCI), EC 3.5.4.16
   GTP + H2O -> 2-Amino-4-hydroxy-6-(erythro-1,2,3-trihydroxypropyl)dihydropteridine triphosphate + Formate + H+  (cytosol)
   Genes: folE [WP_017032013_1]

130. Dihydroneopterin triphosphate pyrophosphatase (DNTPPA), EC 3.6.1.67
   2-Amino-4-hydroxy-6-(erythro-1,2,3-trihydroxypropyl)dihydropteridine triphosphate + H2O -> Dihydroneopterin monophosphate + H+ + Diphosphate  (cytosol)
   Genes: rppH [WP_017028921_1] or WP_017032906.1 or WP_065209460.1 or WP_065209824.1 or WP_065209871.1

131. Dihydroneopterin monophosphate dephosphorylase (DNMPPA), EC 3.6.1.-
   Dihydroneopterin monophosphate + H2O -> Dihydroneopterin + Phosphate  (cytosol)
   Genes: rppH [WP_017028921_1] or WP_017032906.1 or WP_065209871.1

132. Dihydroneopterin aldolase reversible (DHNPA2r), EC 4.1.2.25
   Dihydroneopterin <-> 6-hydroxymethyl dihydropterin + Glycolaldehyde  (cytosol)
   Genes: folB [WP_017031336_1]

133. 6-hydroxymethyl-dihydropterin pyrophosphokinase (HPPK2), EC 2.7.6.3
   6-hydroxymethyl dihydropterin + ATP -> 6-hydroxymethyl-dihydropterin pyrophosphate + AMP + H+  (cytosol)
   Genes: folK [WP_017026802_1] or WP_065210197.1

134. GTP cyclohydrolase II (25drapp) (GTPCII2), EC 3.5.4.25
   GTP + 3 H2O -> 2,5-Diamino-6-(ribosylamino)-4-(3H)-pyrimidinone 5'-phosphate + Formate + 2 H+ + Diphosphate  (cytosol)
   Genes: WP_017028264.1 or WP_065209924.1

135. Diaminohydroxyphosphoribosylaminopryrimidine deaminase (25drapp) (DHPPDA2), EC 3.5.4.26
   2,5-Diamino-6-(ribosylamino)-4-(3H)-pyrimidinone 5'-phosphate + H+ + H2O -> 5-Amino-6-(5'-phosphoribosylamino)uracil + Ammonium  (cytosol)
   Genes: WP_065210149.1

136. 5-amino-6-(5-phosphoribosylamino)uracil reductase (APRAUR), EC 1.1.1.193
   5-Amino-6-(5'-phosphoribosylamino)uracil + H+ + Nicotinamide adenine dinucleotide phosphate - reduced -> 5-Amino-6-(5'-phosphoribitylamino)uracil + Nicotinamide adenine dinucleotide phosphate  (cytosol)
   Genes: WP_065210149.1

137. Pyrimidine phosphatase (PMDPHT), EC 3.1.3.-
   5-Amino-6-(5'-phosphoribitylamino)uracil + H2O -> 4-(1-D-Ribitylamino)-5-aminouracil + Phosphate  (cytosol)

138. GTP diphosphokinase (GTPDPK), EC 2.7.6.5
   ATP + GTP -> AMP + Guanosine 3'-diphosphate 5'-triphosphate + H+  (cytosol)
   Genes: WP_017027186.1

139. Guanosine 3'-diphosphate 5'-triphosphate 3'-diphosphatase (GDPTPDP), EC 3.1.7.2
   Guanosine 3'-diphosphate 5'-triphosphate + H2O -> GTP + Diphosphate  (cytosol)
   Genes: WP_065210297.1

140. Guanosine-5'-triphosphate,3'-diphosphate diphosphatase (GTPDPDP), EC 3.6.1.40
   Guanosine 3'-diphosphate 5'-triphosphate + H2O -> H+ + Phosphate + Guanosine 3',5'-bis(diphosphate)  (cytosol)
   Genes: gppA [WP_065210316_1] or WP_082961327.1

141. Hydroxyethylthiazole kinase (HETZK), EC 2.7.1.50
   4-Methyl-5-(2-hydroxyethyl)-thiazole + ATP -> 4-Methyl-5-(2-phosphoethyl)-thiazole + ADP + H+  (cytosol)
   Genes: WP_065210630.1

142. Hydroxymethylpyrimidine kinase (ATP) (HMPK1), EC 2.7.1.49
   4-Amino-5-hydroxymethyl-2-methylpyrimidine + ATP -> 4-Amino-2-methyl-5-phosphomethylpyrimidine + ADP + H+  (cytosol)
   Genes: cysZ [WP_017029257_1] or WP_017031076.1 or WP_026026283.1

143. Isochorismate synthase (ICHORS), EC 5.4.4.2
   Chorismate <-> Isochorismate  (cytosol)
   Genes: WP_065209597.1

144. Lipoyl(octanoyl) transferase (LIPOCT)
   H+ + Octanoyl-ACP (n-C8:0ACP) -> Acyl carrier protein + Octanoate (protein bound)  (cytosol)
   Genes: lipB [WP_017029158_1]

145. 3-methyl-2-oxobutanoate hydroxymethyltransferase (MOHMT), EC 2.1.2.11
   3-Methyl-2-oxobutanoate + H2O + 5,10-Methylenetetrahydrofolate -> 2-Dehydropantoate + 5,6,7,8-Tetrahydrofolate  (cytosol)
   Genes: panB [WP_065210198_1]

146. 2-dehydropantoate 2-reductase (DPR), EC 1.1.1.169
   2-Dehydropantoate + H+ + Nicotinamide adenine dinucleotide phosphate - reduced -> Nicotinamide adenine dinucleotide phosphate + (R)-Pantoate  (cytosol)
   Genes: ilvC [WP_017029528_1] or WP_082961329.1

147. NAD diphosphatase (NADDP), EC 3.6.1.9
   H2O + Nicotinamide adenine dinucleotide -> AMP + 2 H+ + NMN  (cytosol)
   Genes: WP_017029260.1 or WP_065210303.1

148. Nicotinamide-nucleotide adenylyltransferase (NMNAT), EC 2.7.7.18
   ATP + H+ + NMN -> Nicotinamide adenine dinucleotide + Diphosphate  (cytosol)
   Genes: WP_065210767.1

149. NAD kinase (NADK), EC 2.7.1.23
   ATP + Nicotinamide adenine dinucleotide -> ADP + H+ + Nicotinamide adenine dinucleotide phosphate  (cytosol)
   Genes: nadK [WP_065210158_1]

150. NAD synthase (nh3) (NADS1), EC 6.3.1.5
   ATP + Deamino-NAD+ + Ammonium -> AMP + H+ + Nicotinamide adenine dinucleotide + Diphosphate  (cytosol)
   Genes: WP_065210768.1

151. Nmn hydrolysis (NMNR), EC 3.1.3.5
   H2O + NMN -> Phosphate + N Ribosylnicotinamide C11H15N2O5  (extracellular space)
   Genes: WP_017027491.1 or WP_017031424.1

152. Octanoate non-lipoylated apo domain ligase (OCTNLL)
   ATP + H+ + Octanoate (n-C8:0) -> AMP + Octanoate (protein bound) + Diphosphate  (cytosol)
   Genes: OCU35_RS10520 [WP_017028879_1]

153. Pyridoxamine kinase (PYDAMK), EC 2.7.1.35
   ATP + Pyridoxamine -> ADP + H+ + Pyridoxamine 5'-phosphate  (cytosol)
   Genes: WP_017031076.1

154. Ribosylnicotinamide kinase (RNMK), EC 2.7.1.22
   ATP + N Ribosylnicotinamide C11H15N2O5 -> ADP + H+ + NMN  (cytosol)

155. Tyrosine lyase (TYRL), EC 4.1.99.19
   S-Adenosyl-L-methionine + Nicotinamide adenine dinucleotide phosphate - reduced + L-Tyrosine -> P-Cresol + 5'-Deoxyadenosine + Dehydroglycine + H+ + L-Methionine + Nicotinamide adenine dinucleotide phosphate  (cytosol)
   Genes: OCU35_RS00160 [WP_017032898_1]